Protein assembly in Haemonchus contortus
Subsystem of Haecon_GEMv03_fromWorm (haecon-GEM), a genome-scale metabolic model of Haemonchus contortus. It holds 13 reactions and 1 gene.

1. MAR05155
   372 ATP + 6 glycyl-tRNA(gly) + 373 H2O + 11 L-alanyl-tRNA(ala) + 9 L-arginyl-tRNA(arg) + L-asparaginyl-tRNA(asn) + 8 L-aspartyl-tRNA(asp) + 2 L-cysteinyl-tRNA(cys) + 7 L-glutaminyl-tRNA(gln) + 5 L-glutamyl-tRNA(glu) + L-histidyl-tRNA(his) + 4 L-isoleucyl-tRNA(ile) + 20 L-leucyl-tRNA(leu) + 4 L-lysyl-tRNA(lys) + 5 L-methionyl-tRNA(met) + 3 L-phenylalanyl-tRNA(phe) + 9 L-prolyl-tRNA(pro) + 8 L-seryl-tRNA(ser) + 6 L-threonyl-tRNA(thr) + 4 L-tyrosyl-tRNA(tyr) + 11 L-valyl-tRNA(val) => 372 ADP + apo-[ACP] + 496 H+ + 372 Pi + 11 tRNA(ala) + 9 tRNA(arg) + tRNA(asn) + 8 tRNA(asp) + 2 tRNA(cys) + 7 tRNA(gln) + 5 tRNA(glu) + 6 tRNA(gly) + tRNA(his) + 4 tRNA(ile) + 20 tRNA(leu) + 4 tRNA(lys) + 5 tRNA(met) + 3 tRNA(phe) + 9 tRNA(pro) + 8 tRNA(ser) + 6 tRNA(thr) + 4 tRNA(tyr) + 11 tRNA(val)  (cytosol)

2. MAR05156
   261 ATP + 3 glycyl-tRNA(gly) + 262 H2O + 3 L-alanyl-tRNA(ala) + L-arginyl-tRNA(arg) + L-asparaginyl-tRNA(asn) + 13 L-aspartyl-tRNA(asp) + L-cysteinyl-tRNA(cys) + 3 L-glutaminyl-tRNA(gln) + 9 L-glutamyl-tRNA(glu) + L-histidyl-tRNA(his) + 8 L-isoleucyl-tRNA(ile) + 10 L-leucyl-tRNA(leu) + 7 L-lysyl-tRNA(lys) + 5 L-methionyl-tRNA(met) + 3 L-phenylalanyl-tRNA(phe) + 5 L-prolyl-tRNA(pro) + 3 L-seryl-tRNA(ser) + L-threonyl-tRNA(thr) + 4 L-tyrosyl-tRNA(tyr) + 6 L-valyl-tRNA(val) => 261 ADP + 334 H+ + mitoApo-[ACP] + 261 Pi + 3 tRNA(ala) + tRNA(arg) + tRNA(asn) + 13 tRNA(asp) + tRNA(cys) + 3 tRNA(gln) + 9 tRNA(glu) + 3 tRNA(gly) + tRNA(his) + 8 tRNA(ile) + 10 tRNA(leu) + 7 tRNA(lys) + 5 tRNA(met) + 3 tRNA(phe) + 5 tRNA(pro) + 3 tRNA(ser) + tRNA(thr) + 4 tRNA(tyr) + 6 tRNA(val)  (cytosol)

3. MAR05161
   1218 ATP + 31 glycyl-tRNA(gly) + 1219 H2O + 30 L-alanyl-tRNA(ala) + 9 L-arginyl-tRNA(arg) + 21 L-asparaginyl-tRNA(asn) + 25 L-aspartyl-tRNA(asp) + 12 L-cysteinyl-tRNA(cys) + 17 L-glutaminyl-tRNA(gln) + 25 L-glutamyl-tRNA(glu) + 13 L-histidyl-tRNA(his) + 18 L-isoleucyl-tRNA(ile) + 31 L-leucyl-tRNA(leu) + 35 L-lysyl-tRNA(lys) + 5 L-methionyl-tRNA(met) + 8 L-phenylalanyl-tRNA(phe) + 21 L-prolyl-tRNA(pro) + 18 L-seryl-tRNA(ser) + 22 L-threonyl-tRNA(thr) + 8 L-tryptophanyl-tRNA(trp) + 21 L-tyrosyl-tRNA(tyr) + 36 L-valyl-tRNA(val) => 1218 ADP + 1618 H+ + haptoglobin + 1218 Pi + 30 tRNA(ala) + 9 tRNA(arg) + 21 tRNA(asn) + 25 tRNA(asp) + 12 tRNA(cys) + 17 tRNA(gln) + 25 tRNA(glu) + 31 tRNA(gly) + 13 tRNA(his) + 18 tRNA(ile) + 31 tRNA(leu) + 35 tRNA(lys) + 5 tRNA(met) + 8 tRNA(phe) + 21 tRNA(pro) + 18 tRNA(ser) + 22 tRNA(thr) + 8 tRNA(trp) + 21 tRNA(tyr) + 36 tRNA(val)  (cytosol)

4. MAR05166, EC 3.4.24.19
   801 ATP + 11 glycyl-tRNA(gly) + 802 H2O + 23 L-alanyl-tRNA(ala) + 17 L-arginyl-tRNA(arg) + 5 L-asparaginyl-tRNA(asn) + 16 L-aspartyl-tRNA(asp) + 19 L-glutaminyl-tRNA(gln) + 30 L-glutamyl-tRNA(glu) + 6 L-histidyl-tRNA(his) + 41 L-leucyl-tRNA(leu) + 22 L-lysyl-tRNA(lys) + 4 L-methionyl-tRNA(met) + 8 L-phenylalanyl-tRNA(phe) + 10 L-prolyl-tRNA(pro) + 16 L-seryl-tRNA(ser) + 12 L-threonyl-tRNA(thr) + 5 L-tryptophanyl-tRNA(trp) + 7 L-tyrosyl-tRNA(tyr) + 15 L-valyl-tRNA(val) => 801 ADP + apoA1 + 1061 H+ + 801 Pi + 23 tRNA(ala) + 17 tRNA(arg) + 5 tRNA(asn) + 16 tRNA(asp) + 19 tRNA(gln) + 30 tRNA(glu) + 11 tRNA(gly) + 6 tRNA(his) + 41 tRNA(leu) + 22 tRNA(lys) + 4 tRNA(met) + 8 tRNA(phe) + 10 tRNA(pro) + 16 tRNA(ser) + 12 tRNA(thr) + 5 tRNA(trp) + 7 tRNA(tyr) + 15 tRNA(val)  (cytosol)
   Genes: V3C99_009500

5. MAR05167
   315 ATP + 5 glycyl-tRNA(gly) + 316 H2O + 8 L-alanyl-tRNA(ala) + 3 L-asparaginyl-tRNA(asn) + 7 L-aspartyl-tRNA(asp) + 5 L-cysteinyl-tRNA(cys) + 5 L-glutaminyl-tRNA(gln) + 10 L-glutamyl-tRNA(glu) + L-histidyl-tRNA(his) + 4 L-isoleucyl-tRNA(ile) + 6 L-leucyl-tRNA(leu) + 12 L-lysyl-tRNA(lys) + 3 L-methionyl-tRNA(met) + 9 L-phenylalanyl-tRNA(phe) + 3 L-prolyl-tRNA(pro) + 7 L-seryl-tRNA(ser) + 4 L-threonyl-tRNA(thr) + L-tryptophanyl-tRNA(trp) + L-tyrosyl-tRNA(tyr) + 11 L-valyl-tRNA(val) => 315 ADP + 415 H+ + 315 Pi + thioredoxin + 8 tRNA(ala) + 3 tRNA(asn) + 7 tRNA(asp) + 5 tRNA(cys) + 5 tRNA(gln) + 10 tRNA(glu) + 5 tRNA(gly) + tRNA(his) + 4 tRNA(ile) + 6 tRNA(leu) + 12 tRNA(lys) + 3 tRNA(met) + 9 tRNA(phe) + 3 tRNA(pro) + 7 tRNA(ser) + 4 tRNA(thr) + tRNA(trp) + tRNA(tyr) + 11 tRNA(val)  (cytosol)
   Evidence: PMID 14702039, 15164053, 16097034, 1874447, 1998498, 2176490, 2785919, 3170595

6. MAR05168
   498 ATP + 10 glycyl-tRNA(gly) + 499 H2O + 11 L-alanyl-tRNA(ala) + 9 L-arginyl-tRNA(arg) + 4 L-asparaginyl-tRNA(asn) + 12 L-aspartyl-tRNA(asp) + 3 L-cysteinyl-tRNA(cys) + 10 L-glutaminyl-tRNA(gln) + 6 L-glutamyl-tRNA(glu) + 3 L-histidyl-tRNA(his) + 9 L-isoleucyl-tRNA(ile) + 15 L-leucyl-tRNA(leu) + 11 L-lysyl-tRNA(lys) + 4 L-methionyl-tRNA(met) + 6 L-phenylalanyl-tRNA(phe) + 12 L-prolyl-tRNA(pro) + 8 L-seryl-tRNA(ser) + 12 L-threonyl-tRNA(thr) + 2 L-tryptophanyl-tRNA(trp) + 2 L-tyrosyl-tRNA(tyr) + 17 L-valyl-tRNA(val) => 498 ADP + 666 H+ + mitothioredoxin + 498 Pi + 11 tRNA(ala) + 9 tRNA(arg) + 4 tRNA(asn) + 12 tRNA(asp) + 3 tRNA(cys) + 10 tRNA(gln) + 6 tRNA(glu) + 10 tRNA(gly) + 3 tRNA(his) + 9 tRNA(ile) + 15 tRNA(leu) + 11 tRNA(lys) + 4 tRNA(met) + 6 tRNA(phe) + 12 tRNA(pro) + 8 tRNA(ser) + 12 tRNA(thr) + 2 tRNA(trp) + 2 tRNA(tyr) + 17 tRNA(val)  (cytosol)
   Evidence: PMID 10591208, 12032145, 12080052, 15461802, 15489334, 16195549

7. MAR05169
   855 ATP + 21 glycyl-tRNA(gly) + 856 H2O + 21 L-alanyl-tRNA(ala) + 20 L-arginyl-tRNA(arg) + 11 L-asparaginyl-tRNA(asn) + 10 L-aspartyl-tRNA(asp) + 5 L-cysteinyl-tRNA(cys) + 17 L-glutaminyl-tRNA(gln) + 22 L-glutamyl-tRNA(glu) + 6 L-histidyl-tRNA(his) + 10 L-isoleucyl-tRNA(ile) + 31 L-leucyl-tRNA(leu) + 19 L-lysyl-tRNA(lys) + 12 L-methionyl-tRNA(met) + 6 L-phenylalanyl-tRNA(phe) + 12 L-prolyl-tRNA(pro) + 20 L-seryl-tRNA(ser) + 12 L-threonyl-tRNA(thr) + 5 L-tryptophanyl-tRNA(trp) + 4 L-tyrosyl-tRNA(tyr) + 21 L-valyl-tRNA(val) => 855 ADP + 1147 H+ + 855 Pi + STAR + 21 tRNA(ala) + 20 tRNA(arg) + 11 tRNA(asn) + 10 tRNA(asp) + 5 tRNA(cys) + 17 tRNA(gln) + 22 tRNA(glu) + 21 tRNA(gly) + 6 tRNA(his) + 10 tRNA(ile) + 31 tRNA(leu) + 19 tRNA(lys) + 12 tRNA(met) + 6 tRNA(phe) + 12 tRNA(pro) + 20 tRNA(ser) + 12 tRNA(thr) + 5 tRNA(trp) + 4 tRNA(tyr) + 21 tRNA(val)  (cytosol)

8. MAR05170
   579 ATP + 13 glycyl-tRNA(gly) + 580 H2O + 10 L-alanyl-tRNA(ala) + 4 L-arginyl-tRNA(arg) + 3 L-asparaginyl-tRNA(asn) + 9 L-aspartyl-tRNA(asp) + 8 L-cysteinyl-tRNA(cys) + 4 L-glutaminyl-tRNA(gln) + 11 L-glutamyl-tRNA(glu) + 3 L-histidyl-tRNA(his) + 12 L-isoleucyl-tRNA(ile) + 28 L-leucyl-tRNA(leu) + 11 L-lysyl-tRNA(lys) + 4 L-methionyl-tRNA(met) + 5 L-phenylalanyl-tRNA(phe) + 19 L-prolyl-tRNA(pro) + 20 L-seryl-tRNA(ser) + 10 L-threonyl-tRNA(thr) + 3 L-tryptophanyl-tRNA(trp) + 4 L-tyrosyl-tRNA(tyr) + 12 L-valyl-tRNA(val) => 579 ADP + GM2A + 767 H+ + 579 Pi + 10 tRNA(ala) + 4 tRNA(arg) + 3 tRNA(asn) + 9 tRNA(asp) + 8 tRNA(cys) + 4 tRNA(gln) + 11 tRNA(glu) + 13 tRNA(gly) + 3 tRNA(his) + 12 tRNA(ile) + 28 tRNA(leu) + 11 tRNA(lys) + 4 tRNA(met) + 5 tRNA(phe) + 19 tRNA(pro) + 20 tRNA(ser) + 10 tRNA(thr) + 3 tRNA(trp) + 4 tRNA(tyr) + 12 tRNA(val)  (cytosol)

9. MAR05171
   975 ATP + 28 glycyl-tRNA(gly) + 976 H2O + 38 L-alanyl-tRNA(ala) + 23 L-arginyl-tRNA(arg) + 5 L-asparaginyl-tRNA(asn) + 14 L-aspartyl-tRNA(asp) + 6 L-cysteinyl-tRNA(cys) + 7 L-glutaminyl-tRNA(gln) + 15 L-glutamyl-tRNA(glu) + 10 L-histidyl-tRNA(his) + 6 L-isoleucyl-tRNA(ile) + 37 L-leucyl-tRNA(leu) + 14 L-lysyl-tRNA(lys) + 14 L-methionyl-tRNA(met) + 10 L-phenylalanyl-tRNA(phe) + 26 L-prolyl-tRNA(pro) + 25 L-seryl-tRNA(ser) + 10 L-threonyl-tRNA(thr) + 3 L-tryptophanyl-tRNA(trp) + 14 L-tyrosyl-tRNA(tyr) + 20 L-valyl-tRNA(val) => 975 ADP + apocytochrome-C + 1308 H+ + 975 Pi + 38 tRNA(ala) + 23 tRNA(arg) + 5 tRNA(asn) + 14 tRNA(asp) + 6 tRNA(cys) + 7 tRNA(gln) + 15 tRNA(glu) + 28 tRNA(gly) + 10 tRNA(his) + 6 tRNA(ile) + 37 tRNA(leu) + 14 tRNA(lys) + 14 tRNA(met) + 10 tRNA(phe) + 26 tRNA(pro) + 25 tRNA(ser) + 10 tRNA(thr) + 3 tRNA(trp) + 14 tRNA(tyr) + 20 tRNA(val)  (cytosol)

10. MAR05172
   1050 ATP + 18 glycyl-tRNA(gly) + 1051 H2O + 22 L-alanyl-tRNA(ala) + 12 L-arginyl-tRNA(arg) + 12 L-asparaginyl-tRNA(asn) + 26 L-aspartyl-tRNA(asp) + 6 L-cysteinyl-tRNA(cys) + 14 L-glutaminyl-tRNA(gln) + 15 L-glutamyl-tRNA(glu) + 9 L-histidyl-tRNA(his) + 12 L-isoleucyl-tRNA(ile) + 39 L-leucyl-tRNA(leu) + 18 L-lysyl-tRNA(lys) + 8 L-methionyl-tRNA(met) + 20 L-phenylalanyl-tRNA(phe) + 15 L-prolyl-tRNA(pro) + 31 L-seryl-tRNA(ser) + 25 L-threonyl-tRNA(thr) + 7 L-tryptophanyl-tRNA(trp) + 13 L-tyrosyl-tRNA(tyr) + 28 L-valyl-tRNA(val) => 1050 ADP + glycogenin + 1389 H+ + 1050 Pi + 22 tRNA(ala) + 12 tRNA(arg) + 12 tRNA(asn) + 26 tRNA(asp) + 6 tRNA(cys) + 14 tRNA(gln) + 15 tRNA(glu) + 18 tRNA(gly) + 9 tRNA(his) + 12 tRNA(ile) + 39 tRNA(leu) + 18 tRNA(lys) + 8 tRNA(met) + 20 tRNA(phe) + 15 tRNA(pro) + 31 tRNA(ser) + 25 tRNA(thr) + 7 tRNA(trp) + 13 tRNA(tyr) + 28 tRNA(val)  (cytosol)
   Evidence: PMID 10395894, 10721716, 15489334, 8602861, 8661012

11. MAR05174
   1425 ATP + 32 glycyl-tRNA(gly) + 1426 H2O + 34 L-alanyl-tRNA(ala) + 22 L-arginyl-tRNA(arg) + 20 L-asparaginyl-tRNA(asn) + 22 L-aspartyl-tRNA(asp) + 10 L-cysteinyl-tRNA(cys) + 13 L-glutaminyl-tRNA(gln) + 31 L-glutamyl-tRNA(glu) + 16 L-histidyl-tRNA(his) + 25 L-isoleucyl-tRNA(ile) + 38 L-leucyl-tRNA(leu) + 35 L-lysyl-tRNA(lys) + 7 L-methionyl-tRNA(met) + 21 L-phenylalanyl-tRNA(phe) + 20 L-prolyl-tRNA(pro) + 43 L-seryl-tRNA(ser) + 25 L-threonyl-tRNA(thr) + 9 L-tryptophanyl-tRNA(trp) + 17 L-tyrosyl-tRNA(tyr) + 35 L-valyl-tRNA(val) => 1425 ADP + 1904 H+ + LPL + 1425 Pi + 34 tRNA(ala) + 22 tRNA(arg) + 20 tRNA(asn) + 22 tRNA(asp) + 10 tRNA(cys) + 13 tRNA(gln) + 31 tRNA(glu) + 32 tRNA(gly) + 16 tRNA(his) + 25 tRNA(ile) + 38 tRNA(leu) + 35 tRNA(lys) + 7 tRNA(met) + 21 tRNA(phe) + 20 tRNA(pro) + 43 tRNA(ser) + 25 tRNA(thr) + 9 tRNA(trp) + 17 tRNA(tyr) + 35 tRNA(val)  (cytosol)

12. PROTEIN_BS (MAR13078)
   0.6 alanine + 0.377 arginine + 0.2881 asparagine + 0.359 aspartate + 0.145 cysteine + 0.386 glutamate + 0.322 glutamine + 0.538 glycine + 0.143 histidine + 0.324 isoleucine + 0.564 leucine + 0.57 lysine + 0.138 methionine + 0.219 phenylalanine + 0.313 proline + 0.43 serine + 0.386 threonine + 0.044 tryptophan + 0.182 tyrosine + 0.416 valine => [protein]  (cytosol)

13. MAR05151
   1827 ATP + 13 glycyl-tRNA(gly) + 1828 H2O + 63 L-alanyl-tRNA(ala) + 27 L-arginyl-tRNA(arg) + 17 L-asparaginyl-tRNA(asn) + 36 L-aspartyl-tRNA(asp) + 35 L-cysteinyl-tRNA(cys) + 20 L-glutaminyl-tRNA(gln) + 62 L-glutamyl-tRNA(glu) + 16 L-histidyl-tRNA(his) + 9 L-isoleucyl-tRNA(ile) + 64 L-leucyl-tRNA(leu) + 60 L-lysyl-tRNA(lys) + 7 L-methionyl-tRNA(met) + 35 L-phenylalanyl-tRNA(phe) + 24 L-prolyl-tRNA(pro) + 28 L-seryl-tRNA(ser) + 29 L-threonyl-tRNA(thr) + 2 L-tryptophanyl-tRNA(trp) + 19 L-tyrosyl-tRNA(tyr) + 43 L-valyl-tRNA(val) => 1827 ADP + albumin + 2425 H+ + 1827 Pi + 63 tRNA(ala) + 27 tRNA(arg) + 17 tRNA(asn) + 36 tRNA(asp) + 35 tRNA(cys) + 20 tRNA(gln) + 62 tRNA(glu) + 13 tRNA(gly) + 16 tRNA(his) + 9 tRNA(ile) + 64 tRNA(leu) + 60 tRNA(lys) + 7 tRNA(met) + 35 tRNA(phe) + 24 tRNA(pro) + 28 tRNA(ser) + 29 tRNA(thr) + 2 tRNA(trp) + 19 tRNA(tyr) + 43 tRNA(val)  (cytosol)
   Note: reaction added by gap filling